MapMan bin: Solute transport > carrier-mediated transport > CDF superfamily > CaCA family > cation exchanger (NCL/EF-CAX)
Species: Glycine max
Database: MapMan bin assignment (PLAZA 5.0)
Identifier: 24.2.9.1.4
Parent bin: Solute transport > carrier-mediated transport > CDF superfamily > CaCA family

Genes assigned to this bin (6):
Glyma.12G227966, Glyma.12G228032, LOC100798009, LOC100799062, LOC100800452, LOC100809896
